Organism: Fusarium verticillioides 7600. Proteins placed by automatic annotation (unreviewed entries).

Sub-pathway: L-leucine from 3-methyl-2-oxobutanoate
Step 2 of 4: 3-isopropylmalate dehydratase (EC 4.2.1.33). Genes: FVEG_04144 (W7MBK5)
  (2R,3S)-3-isopropylmalate = (2S)-2-isopropylmalate [RHEA:32287]
Step 3 of 4: 3-isopropylmalate dehydrogenase (EC 1.1.1.85). Genes: FVEG_03341 (W7LRK8)
  (2R,3S)-3-isopropylmalate + NAD(+) = 4-methyl-2-oxopentanoate + CO2 + NADH [RHEA:32271]

Pathway: L-leucine biosynthesis (amino-acid biosynthesis) in Fusarium verticillioides 7600.
